Organism: Manihot esculenta
Source: MapMan bin assignment (MapMan store resource 540)

Protease (2):
LOC110602323, LOC110612093

Protease (4):
LOC110608966, LOC110618415, LOC110624747, manes.18g059000

Protease (2):
- LOC110628725 (ubiquitin-like-specific protease 1D)
- LOC110629953 (ubiquitin-like-specific protease 1D)

Protease (2):
- manes.13g001000
- manes.14g058500

Peptidase (2):
- manes.s078900
- LOC110629123 (desumoylating isopeptidase 1)

MapMan bin: Protein homeostasis > ubiquitin-proteasome system > ubiquitin-fold protein deconjugation > SUMO deconjugation
Identifier: 19.2.3.2
Parent bin: Protein homeostasis > ubiquitin-proteasome system > ubiquitin-fold protein deconjugation
Child terms with annotated genes: Protein homeostasis > ubiquitin-proteasome system > ubiquitin-fold protein deconjugation > SUMO deconjugation > protease (ELS) (2); Protein homeostasis > ubiquitin-proteasome system > ubiquitin-fold protein deconjugation > SUMO deconjugation > protease (SPF) (4); Protein homeostasis > ubiquitin-proteasome system > ubiquitin-fold protein deconjugation > SUMO deconjugation > protease (OTS) (2); Protein homeostasis > ubiquitin-proteasome system > ubiquitin-fold protein deconjugation > SUMO deconjugation > protease (FUG) (2); Protein homeostasis > ubiquitin-proteasome system > ubiquitin-fold protein deconjugation > SUMO deconjugation > peptidase (DeSI) (2)
